STXBP1: predicted functional interactions
Reactome functional interaction network. Organism: Homo sapiens.

STXBP1 has a predicted functional interaction (classifier score) with CDK5 (0.93), HSP90AB1 (0.89), STX11 (0.95), STX19 (0.95), STX1B (0.99), STX2 (0.96), STX3 (0.96), STX4 (0.99), STX5 (0.92), UNC13A (0.89).